Prephenate biosynthesis in Trichococcus patagoniensis

Class: Metabolic intermediate biosynthesis. Proteins placed by automatic annotation (unreviewed entries).

Sub-pathway: prephenate from chorismate
Step 1 of 1: chorismate mutase (EC 5.4.99.5); prephenate dehydratase (EC 4.2.1.51). Genes: C8U37_105100 (A0A2T5IN06)
  chorismate = prephenate [RHEA:13897]
  prephenate + H(+) = 3-phenylpyruvate + CO2 + H2O [RHEA:21648]
